# Butanoate metabolism - Candidatus Phaeomarinibacter ectocarpi
KEGG pathway pect00650
Organism: Candidatus Phaeomarinibacter ectocarpi (Prokaryotes > Bacteria > Alphaproteobacteria > Phaeomarinibacter)
Projected from a reference pathway through KEGG orthologs, so not all of it need apply to this organism.
Only part of this genome's gene assignments is listed here.
Class: Metabolism > Carbohydrate metabolism

[GABA (gamma-Aminobutyrate) shunt (module M00027, partly present)]
(1) L-Glutamate => 4-Aminobutanoate. Reaction R00261.
(2) 4-Aminobutanoate <=> Succinate semialdehyde. 4-Aminobutanoate + Pyruvate <=> Succinate semialdehyde + L-Alanine (R10178, EC 2.6.1.96). Catalysed by 4-aminobutyrate---pyruvate transaminase: BN1012_Phect2329.
(3) Succinate semialdehyde => Succinate. Succinate semialdehyde + NAD+ + H2O <=> Succinate + NADH + H+ (R00713, EC 1.2.1.16). Catalysed by succinate-semialdehyde dehydrogenase / glutarate-semialdehyde dehydrogenase: BN1012_Phect2542. Alternatively: Succinate semialdehyde + NADP+ + H2O <=> Succinate + NADPH + H+ (R00714, EC 1.2.1.16, 1.2.1.79). Catalysed by succinate-semialdehyde dehydrogenase / glutarate-semialdehyde dehydrogenase: BN1012_Phect2542.

[Further reactions]
  Acetyl-CoA <=> Acetoacetyl-CoA. 2 Acetyl-CoA <=> CoA + Acetoacetyl-CoA (R00238, EC 2.3.1.9). Catalysed by acetyl-CoA C-acetyltransferase: BN1012_Phect1170, BN1012_Phect1960, BN1012_Phect1996, BN1012_Phect2570, BN1012_Phect2740, BN1012_Phect2942.
  Acetoacetate => Acetoacetyl-CoA. ATP + Acetoacetate + CoA <=> AMP + Diphosphate + Acetoacetyl-CoA (R01357, EC 6.2.1.16). Catalysed by acetoacetyl-CoA synthetase: BN1012_Phect2115.
  Succinate <=> Fumarate. Quinone + Succinate <=> Hydroquinone + Fumarate (R02164, EC 1.3.5.1). Catalysed by succinate dehydrogenase flavoprotein subunit: BN1012_Phect1276; succinate dehydrogenase iron-sulfur subunit: BN1012_Phect1274; succinate dehydrogenase cytochrome b subunit: BN1012_Phect1278; succinate dehydrogenase membrane anchor subunit: BN1012_Phect1277.
  Pyruvate => (S)-2-Acetolactate. (S)-2-Acetolactate + CO2 <=> 2 Pyruvate (R00226, EC 2.2.1.6). Catalysed by acetolactate synthase I/II/III large subunit: BN1012_Phect2295, BN1012_Phect2393, BN1012_Phect426; acetolactate synthase I/III small subunit: BN1012_Phect425.
  Crotonoyl-CoA <=> (S)-3-Hydroxybutanoyl-CoA. (S)-3-Hydroxybutanoyl-CoA <=> Crotonoyl-CoA + H2O (R03026, EC 4.2.1.150, 4.2.1.17). Catalysed by enoyl-CoA hydratase: BN1012_Phect1679; short-chain-enoyl-CoA hydratase: BN1012_Phect1393; 3-hydroxyacyl-CoA dehydrogenase / enoyl-CoA hydratase / 3-hydroxybutyryl-CoA epimerase: BN1012_Phect1961.
  (S)-3-Hydroxybutanoyl-CoA <=> Acetoacetyl-CoA. (S)-3-Hydroxybutanoyl-CoA + NAD+ <=> Acetoacetyl-CoA + NADH + H+ (R01975, EC 1.1.1.35). Catalysed by 3-hydroxyacyl-CoA dehydrogenase / enoyl-CoA hydratase / 3-hydroxybutyryl-CoA epimerase: BN1012_Phect1961; 3-hydroxyacyl-CoA dehydrogenase: BN1012_Phect830.
  (S)-3-Hydroxybutanoyl-CoA <=> Acetoacetyl-CoA. (S)-3-Hydroxybutanoyl-CoA + NADP+ <=> Acetoacetyl-CoA + NADPH + H+ (R01976, EC 1.1.1.157). Catalysed by 3-hydroxybutyryl-CoA dehydrogenase: BN1012_Phect1040.
  (S)-3-Hydroxybutanoyl-CoA <=> (R)-3-Hydroxybutanoyl-CoA (R03276, EC 5.1.2.3). Catalysed by 3-hydroxyacyl-CoA dehydrogenase / enoyl-CoA hydratase / 3-hydroxybutyryl-CoA epimerase: BN1012_Phect1961.
  (R)-3-Hydroxybutanoyl-CoA <=> Poly-beta-hydroxybutyrate. n (R)-3-Hydroxybutanoyl-CoA <=> Poly-beta-hydroxybutyrate + n CoA (R04254, EC 2.3.1.304). Catalysed by poly[(R)-3-hydroxyalkanoate] polymerase subunit PhaC: BN1012_Phect494.
  4-Hydroxybutanoic acid <=> Succinate semialdehyde. 4-Hydroxybutanoic acid + NAD+ <=> Succinate semialdehyde + NADH + H+ (R01644, EC 1.1.1.61). Catalysed by 4-hydroxybutyrate dehydrogenase: BN1012_Phect2666.
